Organism: Rattus norvegicus (translated from human by orthology)
Evidence: text mining, prediction, high-throughput screens or automatic expansion of pathway diagrams; not curated as such by hand

Text-mined or predicted regulation:
1. Transcription factors without a cited paper, each regulates transcription of [this gene product]: A0A8I5ZMQ8 [ARACNe-GTEx, ENCODE-proximal, JASPAR, PAZAR, DoRothEA confidence B]; A6IHU9, E2f4, Egr1, Ets1, Foxp1, Hnf4a, Spi1, Tfap2c [PAZAR, DoRothEA confidence D]; A6JL80 [HOCOMOCO, ReMap, DoRothEA confidence C]; F7EYG9, Smad4 [ReMap, DoRothEA confidence D]; Foxa1 [ENCODE-proximal, PAZAR, DoRothEA confidence D]

Target: Tdrd7
Identifier: Q9R1R4
Protein name: Tudor domain-containing protein 7